Phospholipid metabolism in Acetivibrio clariflavus DSM 19732

Class: Lipid metabolism. Proteins placed by automatic annotation (unreviewed entries).

Member: acyl phosphate:glycerol-3-phosphate acyltransferase (EC 2.3.1.275). Genes: plsY (Clocl_2518, G8M0K7)
  an acyl phosphate + sn-glycerol 3-phosphate = a 1-acyl-sn-glycero-3-phosphate + phosphate [RHEA:34075]
Member: phosphate acyltransferase (EC 2.3.1.274). Genes: plsX (Clocl_2381, G8LZ14)
  a fatty acyl-[ACP] + phosphate = an acyl phosphate + holo-[ACP] [RHEA:42292]
